# Biotin metabolism - Pseudonocardia broussonetiae
KEGG pathway pbro00780
Organism: Pseudonocardia broussonetiae (Prokaryotes > Bacteria > Actinomycetota > Pseudonocardia)
Genes are placed on KEGG's reference pathway by orthology. The organism may not use every step.
Class: Metabolism > Metabolism of cofactors and vitamins

Biotin (vitamin H or vitamin B7) is the essential cofactor of biotin-dependent carboxylases, such as pyruvate carboxylase and acetyl-CoA carboxylase. Mammals cannot synthesize biotin, while in bacteria, fungi, and plants it is synthesized from pimelate thioester through different pathways. In E. coli and many organisms, pimelate thioester is derived from malonyl-ACP. The pathway starts with the methylation to malonyl-ACP methyl ester, followed by the fatty acid chain elongation cycle to form pimeloyl-ACP methyl ester, which is then demethylated to form pimeloyl-ACP. Pimeloyl-ACP is converted to biotin through the final four steps in the biotin bicyclic ring assembly, which are conserved among biotin-producing organisms. In B. subtilis, biotin is derived from pimeloyl-ACP formed by oxidative cleavage of long-chain acyl-ACPs. Some bacteria synthesize biotin from pimeloyl-CoA derived from pimelate. Biotin is covalently attached to biotin-dependent carboxylase by biotin protein ligase, also known as holocarboxylase synthase in mammals, to form an active holocarboxylase. After degradation of the biotinylated carboxylase into biocytin, it is further degraded by biotinidase to release free biotin, which is recycled in holocarboxylase synthesis. Biotin is catabolized by beta-oxidation of the valeric acid side chain or oxidation of sulfur in the heterocyclic ring.

## Biotin biosynthesis, pimeloyl-ACP/CoA => biotin (module M00123, complete in this genome)
(1) Pimeloyl-[acyl-carrier protein] => 8-Amino-7-oxononanoate. Pimeloyl-[acyl-carrier protein] + L-Alanine <=> 8-Amino-7-oxononanoate + Acyl-carrier protein + CO2 (R10124, EC 2.3.1.47). Catalysed by 8-amino-7-oxononanoate synthase: HOP40_30220.
(2) New starting compound: Pimeloyl-CoA => 8-Amino-7-oxononanoate. Pimeloyl-CoA + L-Alanine <=> 8-Amino-7-oxononanoate + CoA + CO2 (R03210, EC 2.3.1.47). Catalysed by 8-amino-7-oxononanoate synthase: HOP40_30220.
(3) 8-Amino-7-oxononanoate => 7,8-Diaminononanoate. S-Adenosyl-L-methionine + 8-Amino-7-oxononanoate <=> S-Adenosyl-4-methylthio-2-oxobutanoate + 7,8-Diaminononanoate (R03231, EC 2.6.1.62). Catalysed by adenosylmethionine---8-amino-7-oxononanoate aminotransferase: HOP40_30225.
(4) 7,8-Diaminononanoate => Dethiobiotin. ATP + 7,8-Diaminononanoate + CO2 <=> ADP + Orthophosphate + Dethiobiotin (R03182, EC 6.3.3.3). Catalysed by dethiobiotin synthetase: bioD (HOP40_30215).
(5) Dethiobiotin => Biotin. Dethiobiotin + Sulfur donor + 2 S-Adenosyl-L-methionine + 2 e- + 2 H+ <=> Biotin + 2 L-Methionine + 2 5'-Deoxyadenosine (R01078, EC 2.8.1.6). Catalysed by biotin synthase: bioB (HOP40_29340), bioB (HOP40_30210).

## Further reactions
Malonyl-[acp] methyl ester => 3-Ketoglutaryl-[acp] methyl ester. Malonyl-[acp] methyl ester + Malonyl-[acyl-carrier protein] <=> 3-Ketoglutaryl-[acp] methyl ester + CO2 + Acyl-carrier protein (R10115, EC 2.3.1.179). Catalysed by 3-oxoacyl-[acyl-carrier-protein] synthase II: HOP40_17490.
3-Ketoglutaryl-[acp] methyl ester => 3-Hydroxyglutaryl-[acp] methyl ester. 3-Ketoglutaryl-[acp] methyl ester + NADPH + H+ <=> 3-Hydroxyglutaryl-[acp] methyl ester + NADP+ (R10116, EC 1.1.1.100). Catalysed by 3-oxoacyl-[acyl-carrier protein] reductase: HOP40_04600, HOP40_05280, HOP40_05970, HOP40_08375, HOP40_14230, HOP40_16290, HOP40_21940, HOP40_22620, fabG (HOP40_24555), HOP40_25670, fabG (HOP40_25755).
Glutaryl-[acp] methyl ester => 3-Ketopimeloyl-[acp] methyl ester. Glutaryl-[acp] methyl ester + Malonyl-[acyl-carrier protein] <=> 3-Ketopimeloyl-[acp] methyl ester + CO2 + Acyl-carrier protein (R10119, EC 2.3.1.179). Catalysed by 3-oxoacyl-[acyl-carrier-protein] synthase II: HOP40_17490.
3-Ketopimeloyl-[acp] methyl ester => 3-Hydroxypimeloyl-[acp] methyl ester. 3-Ketopimeloyl-[acp] methyl ester + NADPH + H+ <=> 3-Hydroxypimeloyl-[acp] methyl ester + NADP+ (R10120, EC 1.1.1.100). Catalysed by 3-oxoacyl-[acyl-carrier protein] reductase: HOP40_04600, HOP40_05280, HOP40_05970, HOP40_08375, HOP40_14230, HOP40_16290, HOP40_21940, HOP40_22620, fabG, HOP40_25670.
8-Amino-7-(carboxyamino)nonanoate => Dethiobiotin. 8-Amino-7-(carboxyamino)nonanoate + ATP <=> Dethiobiotin + ADP + Orthophosphate (R12934, EC 6.3.3.3). Catalysed by dethiobiotin synthetase: bioD.
Biotin => Biotinyl-5'-AMP. ATP + Biotin <=> Diphosphate + Biotinyl-5'-AMP (R01074, EC 6.3.4.15). Catalysed by BirA family transcriptional regulator, biotin operon repressor / biotin---[acetyl-CoA-carboxylase] ligase: HOP40_13430.
Biotinyl-5'-AMP => Holo-[carboxylase]. Biotinyl-5'-AMP + Apo-[carboxylase] <=> AMP + Holo-[carboxylase] (R05145, EC 6.3.4.15). Catalysed by BirA family transcriptional regulator, biotin operon repressor / biotin---[acetyl-CoA-carboxylase] ligase: HOP40_13430.
Biotin sulfoxide => Biotin. Biotin sulfoxide + NADPH + H+ <=> Biotin + NADP+ + H2O (R10127, EC 1.-.-.-). Catalysed by biotin/methionine sulfoxide reductase: HOP40_22330.

## Modules complete in this genome
Biotin biosynthesis, pimeloyl-ACP/CoA => biotin (M00123)
